Organism: Ananas comosus
Source: MapMan bin assignment (PLAZA 5.0)

Genes assigned to this bin (1):
- LOC109728078 (sister-chromatid cohesion protein 3)

MapMan bin: Cell cycle organisation > mitosis and meiosis > sister chromatid separation > cohesin regulator complex > component SCC3
Identifier: 13.3.4.1.5
Parent bin: Cell cycle organisation > mitosis and meiosis > sister chromatid separation > cohesin regulator complex
